XMP biosynthesis via de novo pathway in Sediminicola luteus

Class: Purine metabolism. Proteins placed by automatic annotation (unreviewed entries).

Sub-pathway: XMP from IMP
Step 1 of 1: IMP dehydrogenase (EC 1.1.1.205). Genes: guaB (B7P33_08220, A0A2A4G8G8)
  IMP + NAD(+) + H2O = XMP + NADH + H(+) [RHEA:11708]
